One subsystem of EMBL GEMs Paenibacillus pini JCM 16418, a genome-scale metabolic model of Paenibacillus pini JCM 16418: 90 reactions and 50 genes.
The model file names no subsystems; reactions are grouped by the subsystem or pathway that their identifiers have in BiGG, VMH, KEGG or MetaCyc, so a group may be only a fragment of its pathway.

reaction | equation | compartment | EC | gene rule | PMID
2',3'-cyclic-nucleotide phosphodiesterase (UMP) (periplasm) | 2',3'-Cyclic UMP + H2O -> 3'-UMP + H+ | periplasm | 3.1.4.16 | WP_036651744.1 | -
3'-nucleotidase (UMP) (periplasm) | 3'-UMP + H2O -> Phosphate + Uridine | periplasm | 3.1.3.6 | WP_036651744.1 | -
2',3'-cyclic-nucleotide phosphodiesterase (CMP) (periplasm) | 2',3'-Cyclic CMP + H2O -> 3'-cmp + H+ | periplasm | 3.1.4.16 | WP_036651744.1 | -
3'-nucleotidase (CMP) (periplasm) | 3'-cmp + H2O -> Cytidine + Phosphate | periplasm | 3.1.3.6 | WP_036651744.1 | -
2',3'-cyclic-nucleotide phosphodiesterase (AMP) (periplasm) | 2',3'-Cyclic AMP + H2O -> 3'-AMP + H+ | periplasm | 3.1.4.16 | WP_036651744.1 | -
3'-nucleotidase (AMP) (periplasm) | 3'-AMP + H2O -> Adenosine + Phosphate | periplasm | 3.1.3.6 | WP_036651744.1 | -
2',3'-cyclic-nucleotide phosphodiesterase (GMP) (periplasm) | 2',3'-Cyclic GMP + H2O -> 3'-GMP + H+ | periplasm | 3.1.4.16 | WP_036651744.1 | -
3'-nucleotidase (GMP) (periplasm) | 3'-GMP + H2O -> Guanosine + Phosphate | periplasm | 3.1.3.6 | WP_036651744.1 | -
Adenylate kinase | AMP + ATP <-> 2 ADP | cytosol | 2.7.4.3 | WP_036652530.1 | -
Adenylate cyclase | ATP -> CAMP + Diphosphate | cytosol | 4.6.1.1 | WP_052020555.1 | -
3',5'-cyclic-nucleotide phosphodiesterase | CAMP + H2O -> AMP + H+ | cytosol | 3.1.4.53 | WP_036651748.1 or WP_052020069.1 | -
ATP amine hydrolysis (spontaneous) | ATP + H+ + H2O -> ITP + Ammonium | cytosol | 3.5.4.18 | none (spontaneous) | -
Nucleoside-triphosphatase (ITP) | H2O + ITP -> H+ + IDP + Phosphate | cytosol | 3.6.1.5 | WP_036646842.1 | -
Nucleoside triphosphate pyrophosphorylase (itp) | H2O + ITP -> H+ + IMP + Diphosphate | cytosol | 3.6.1.8 | WP_036653099.1 | -
5'-nucleotidase (IMP) | H2O + IMP -> Inosine + Phosphate | cytosol | 3.1.3.5 | WP_036648047.1 | -
Purine-nucleoside phosphorylase (Inosine) | Inosine + Phosphate <-> Hypoxanthine + Alpha-D-Ribose 1-phosphate | cytosol | 2.4.2.15 | WP_036648609.1 | -
Hypoxanthine phosphoribosyltransferase (Hypoxanthine) | Hypoxanthine + 5-Phospho-alpha-D-ribose 1-diphosphate -> IMP + Diphosphate | cytosol | 2.4.2.8 | WP_036653115.1 | -
Purine-nucleoside phosphorylase (Deoxyinosine) | Deoxyinosine + Phosphate <-> 2-Deoxy-D-ribose 1-phosphate + Hypoxanthine | cytosol | 2.4.2.4 | WP_036648609.1 | -
Deoxyuridine phosphorylase | Deoxyuridine + Phosphate <-> 2-Deoxy-D-ribose 1-phosphate + Uracil | cytosol | 2.4.2.4 | WP_036652663.1 or WP_081765525.1 | -
Purine-nucleoside phosphorylase (Deoxyadenosine) | Deoxyadenosine + Phosphate <-> 2-Deoxy-D-ribose 1-phosphate + Adenine | cytosol | 2.4.2.1 | WP_036648609.1 or WP_036652663.1 | -
Purine-nucleoside phosphorylase (Deoxyguanosine) | Deoxyguanosine + Phosphate <-> 2-Deoxy-D-ribose 1-phosphate + Guanine | cytosol | 2.4.2.4 | WP_036648609.1 | -
Thymidine phosphorylase | Phosphate + Thymidine <-> 2-Deoxy-D-ribose 1-phosphate + Thymine | cytosol | 2.4.2.4 | WP_036647228.1 or WP_081765525.1 | -
Guanine phosphoribosyltransferase | Guanine + 5-Phospho-alpha-D-ribose 1-diphosphate -> GMP + Diphosphate | cytosol | 2.4.2.8 | WP_036646231.1 or WP_036653115.1 | -
Guanylate kinase (GMP:ATP) | ATP + GMP <-> ADP + GDP | cytosol | 2.7.4.8 | WP_081765406.1 | -
5'-nucleotidase (GMP) | GMP + H2O -> Guanosine + Phosphate | cytosol | 3.1.3.5 | WP_036648047.1 or WP_036651744.1 | -
Purine-nucleoside phosphorylase (Guanosine) | Guanosine + Phosphate <-> Guanine + Alpha-D-Ribose 1-phosphate | cytosol | 2.4.2.15 | WP_036648609.1 | -
Purine-nucleoside phosphorylase (Adenosine) | Adenosine + Phosphate <-> Adenine + Alpha-D-Ribose 1-phosphate | cytosol | 2.4.2.1 | WP_036648609.1 or WP_036652663.1 | -
Adenine deaminase | Adenine + H+ + H2O -> Hypoxanthine + Ammonium | cytosol | 3.5.4.2 | WP_036651366.1 | -
Adenine phosphoribosyltransferase | Adenine + 5-Phospho-alpha-D-ribose 1-diphosphate -> AMP + Diphosphate | cytosol | 2.4.2.8 | WP_036646231.1 | -
Purine-nucleoside phosphorylase (Xanthosine) | Phosphate + Xanthosine <-> Alpha-D-Ribose 1-phosphate + Xanthine | cytosol | 2.4.2.1 | WP_036648609.1 | -
Pyrimidine-nucleoside phosphorylase (uracil) | Phosphate + Uridine <-> Alpha-D-Ribose 1-phosphate + Uracil | cytosol | 2.4.2.3 | WP_081765525.1 | -
Uracil phosphoribosyltransferase | 5-Phospho-alpha-D-ribose 1-diphosphate + Uracil -> Diphosphate + UMP | cytosol | 2.4.2.9 | WP_036646755.1 or WP_036652392.1 | -
5'-nucleotidase (UMP) | H2O + UMP -> Phosphate + Uridine | cytosol | 3.1.3.5 | WP_036647141.1 or WP_036648047.1 or WP_036651744.1 or WP_036652721.1 | -
UMP kinase | ATP + UMP <-> ADP + UDP | cytosol | 2.7.4.4 | WP_036651517.1 | -
Xanthine phosphoribosyltransferase | 5-Phospho-alpha-D-ribose 1-diphosphate + Xanthine -> Diphosphate + Xanthosine 5'-phosphate | cytosol | 2.4.2.8 | WP_036651104.1 or WP_036653247.1 | -
5'-nucleotidase (XMP) | H2O + Xanthosine 5'-phosphate -> Phosphate + Xanthosine | cytosol | 3.1.3.5 | WP_036648047.1 or WP_036651744.1 | -
Cytosine deaminase | Cytosine + H+ + H2O -> Ammonium + Uracil | cytosol | 3.5.4.1 | WP_036652203.1 | -
Diguanylate cyclase | 2 GTP -> 2 Diphosphate + Cyclic diguanosine monophosphate | cytosol | - | WP_036645164.1 or WP_036645862.1 or WP_036646811.1 or WP_036648687.1 or WP_052019950.1 or WP_052020406.1 or WP_052020553.1 | -
Guanylate cyclase | GTP -> 3',5'-Cyclic GMP + Diphosphate | cytosol | 4.6.1.2 | WP_052020555.1 | -
3',5'-cyclic-nucleotide phosphodiesterase | 3',5'-Cyclic GMP + H2O -> GMP + H+ | cytosol | 3.1.4.35 | WP_052020069.1 | -
Linear diguanylate phosphodiesterase | H2O + 5-Phosphoguanylyl(3->5)guanosine -> 2 GMP + H+ | cytosol | - | - | -
Nucleoside-diphosphate kinase (ATP:GDP) | ATP + GDP <-> ADP + GTP | cytosol | 2.7.4.6 | WP_036650095.1 | -
Nucleoside-diphosphate kinase (ATP:UDP) | ATP + UDP <-> ADP + UTP | cytosol | 2.7.4.6 | WP_036650095.1 | -
Nucleoside triphosphate pyrophosphorylase (utp) | H2O + UTP -> H+ + Diphosphate + UMP | cytosol | 3.6.1.8 | WP_036653099.1 | -
Ribonucleoside triphosphate reductase  UTP | Reduced thioredoxin + UTP -> DUTP + H2O + Oxidized thioredoxin | cytosol | 1.17.4.2 | WP_036645592.1 or WP_036652697.1 or WP_052020010.1 | -
DUTP diphosphatase | DUTP + H2O -> DUMP + H+ + Diphosphate | cytosol | 3.6.1.23 | WP_036651558.1 or WP_036653562.1 | -
5'-nucleotidase (dUMP) | DUMP + H2O -> Deoxyuridine + Phosphate | cytosol | 3.1.3.89 | WP_036647141.1 or WP_036651744.1 or WP_036652721.1 | -
Deoxyuridine kinase (ATP:Deoxyuridine) | ATP + Deoxyuridine -> ADP + DUMP + H+ | cytosol | 2.7.1.21 | WP_036649911.1 | -
Thymidylate synthase | DUMP + 5,10-Methylenetetrahydrofolate -> 7,8-Dihydrofolate + DTMP | cytosol | 2.1.1.45 | WP_036647096.1 or WP_036647114.1 or WP_036653548.1 | -
DTMP kinase | ATP + DTMP <-> ADP + DTDP | cytosol | 2.7.4.9 | WP_036653221.1 | -
Nucleoside-diphosphate kinase (ATP:dTDP) | ATP + DTDP <-> ADP + DTTP | cytosol | 2.7.4.6 | WP_036650095.1 | -
Nucleoside triphosphate pyrophosphorylase (dttp) | DTTP + H2O -> DTMP + H+ + Diphosphate | cytosol | 3.6.1.19 | WP_036653099.1 | -
5'-nucleotidase (dTMP) | DTMP + H2O -> Phosphate + Thymidine | cytosol | 3.1.3.89 | WP_036647141.1 or WP_036651744.1 or WP_036652721.1 | -
Thymidine kinase (ATP:thymidine) | ATP + Thymidine -> ADP + DTMP + H+ | cytosol | 2.7.1.21 | WP_036649911.1 | -
Uridylate kinase (dUMP) | ATP + DUMP <-> ADP + DUDP | cytosol | 2.7.4.9 | WP_036651517.1 or WP_036653221.1 | -
Nucleoside-diphosphate kinase (ATP:dUDP) | ATP + DUDP <-> ADP + DUTP | cytosol | 2.7.4.6 | WP_036650095.1 | -
Nicotinate-nucleotide adenylyltransferase | ATP + H+ + Nicotinate D-ribonucleotide <-> Deamino-NAD+ + Diphosphate | cytosol | 2.7.7.18 | WP_036646546.1 | -
5'-nucleotidase (CMP) | CMP + H2O -> Cytidine + Phosphate | cytosol | 3.1.3.91 | WP_036648047.1 or WP_036651744.1 | -
Cytidine deaminase | Cytidine + H+ + H2O -> Ammonium + Uridine | cytosol | 3.5.4.5 | WP_036646631.1 | -
5'-nucleotidase (AMP) | AMP + H2O -> Adenosine + Phosphate | cytosol | 3.1.3.5 | WP_036648047.1 or WP_036651744.1 | -
Nucleoside-triphosphatase (GTP) | GTP + H2O -> GDP + H+ + Phosphate | cytosol | 3.6.5.6 | WP_036646842.1 | -
Nucleoside triphosphate pyrophosphorylase (gtp) | GTP + H2O -> GMP + H+ + Diphosphate | cytosol | 3.6.1.8 | WP_036653099.1 | -
Nucleoside triphosphate pyrophosphorylase (atp) | ATP + H2O -> AMP + H+ + Diphosphate | cytosol | 3.6.1.8 | WP_036653099.1 | -
Nucleoside triphosphate tripolyhydrolase | GTP + H2O -> Guanosine + Inorganic triphosphate | cytosol | - | WP_036648098.1 | -
Ribonucleoside-diphosphate reductase (ADP) | ADP + Reduced thioredoxin -> DADP + H2O + Oxidized thioredoxin | cytosol | 1.17.4.1 | WP_036649199.1 or WP_081765546.1 or (WP_036650986.1 and WP_036650988.1) | -
Deoxyadenylate kinase | ATP + DAMP <-> ADP + DADP | cytosol | 2.7.4.3 | WP_036650161.1 or WP_036652530.1 | -
Nucleoside-diphosphate kinase (ATP:dADP) | ATP + DADP <-> ADP + DATP | cytosol | 2.7.4.6 | WP_036650095.1 | -
DATP amine hydrolysis (spontaneous) | DATP + H+ + H2O -> DITP + Ammonium | cytosol | - | none (spontaneous) | -
Nucleoside triphosphate pyrophosphorylase (ditp) | DITP + H2O -> DIMP + H+ + Diphosphate | cytosol | 3.6.1.66 | WP_036653099.1 | -
5'-nucleotidase (dIMP) | DIMP + H2O -> Deoxyinosine + Phosphate | cytosol | - | - | -
Nucleoside triphosphate pyrophosphorylase (datp) | DATP + H2O -> DAMP + H+ + Diphosphate | cytosol | 3.6.1.19 | WP_036653099.1 | -
5'-nucleotidase (dAMP) | DAMP + H2O -> Deoxyadenosine + Phosphate | cytosol | 3.1.3.89 | WP_036651744.1 | -
Ribonucleoside-diphosphate reductase (GDP) | GDP + Reduced thioredoxin -> DGDP + H2O + Oxidized thioredoxin | cytosol | 1.17.4.1 | WP_036649199.1 or WP_081765546.1 or (WP_036650986.1 and WP_036650988.1) | -
Deoxyguanylate kinase (dGMP:ATP) | ATP + DGMP <-> ADP + DGDP | cytosol | 2.7.4.8 | WP_081765406.1 | -
Nucleoside-diphosphate kinase (ATP:dGDP) | ATP + DGDP <-> ADP + DGTP | cytosol | 2.7.4.6 | WP_036650095.1 | -
Nucleoside triphosphate pyrophosphorylase (dgtp) | DGTP + H2O -> DGMP + H+ + Diphosphate | cytosol | 3.6.1.19 | WP_036653099.1 | -
5'-nucleotidase (dGMP) | DGMP + H2O -> Deoxyguanosine + Phosphate | cytosol | 3.1.3.89 | WP_036651744.1 | -
Nucleoside triphosphate tripolyhydrolase | DGTP + H2O -> Deoxyguanosine + Inorganic triphosphate | cytosol | 3.1.5.1 | WP_036648098.1 | -
Ribonucleoside-diphosphate reductase (UDP) | Reduced thioredoxin + UDP -> DUDP + H2O + Oxidized thioredoxin | cytosol | 1.17.4.1 | WP_036649199.1 or WP_081765546.1 or (WP_036650986.1 and WP_036650988.1) | -
Ribonucleoside triphosphate reductase  ATP | ATP + Reduced thioredoxin -> DATP + H2O + Oxidized thioredoxin | cytosol | 1.17.4.2 | WP_036645592.1 or WP_036652697.1 or WP_052020010.1 | -
Ribonucleoside triphosphate reductase  GTP | GTP + Reduced thioredoxin -> DGTP + H2O + Oxidized thioredoxin | cytosol | 1.17.4.2 | WP_036645592.1 or WP_036652697.1 or WP_052020010.1 | -
Deoxycytidine deaminase | Deoxycytidine + H+ + H2O -> Deoxyuridine + Ammonium | cytosol | 3.5.4.5 | WP_036646631.1 | -
Nucleoside-diphosphate kinase (ATP:CDP) | ATP + CDP <-> ADP + CTP | cytosol | 2.7.4.6 | WP_036650095.1 | -
Nucleoside-triphosphatase (CTP) | CTP + H2O -> CDP + H+ + Phosphate | cytosol | 3.6.1.5 | WP_036646842.1 | -
Ribonucleoside-diphosphate reductase (CDP) | CDP + Reduced thioredoxin -> DCDP + H2O + Oxidized thioredoxin | cytosol | 1.17.4.1 | WP_036649199.1 or WP_081765546.1 or (WP_036650986.1 and WP_036650988.1) | -
Nucleoside-diphosphate kinase (ATP:dCDP) | ATP + DCDP <-> ADP + DCTP | cytosol | 2.7.4.6 | WP_036650095.1 | -
Nucleoside triphosphate pyrophosphorylase (dctp) | DCTP + H2O -> DCMP + H+ + Diphosphate | cytosol | 3.6.1.65 | WP_036653099.1 | -
5'-nucleotidase (dCMP) | DCMP + H2O -> Deoxycytidine + Phosphate | cytosol | 3.1.3.89 | WP_036651744.1 | -
Nucleoside triphosphate pyrophosphorylase (ctp) | CTP + H2O -> CMP + H+ + Diphosphate | cytosol | 3.6.1.8 | WP_036653099.1 | -
Ribonucleoside triphosphate reductase  CTP | CTP + Reduced thioredoxin -> DCTP + H2O + Oxidized thioredoxin | cytosol | 1.17.4.2 | WP_036645592.1 or WP_036652697.1 or WP_052020010.1 | -

Genes: WP_036651744.1, WP_036651366.1, WP_036652530.1, WP_052020555.1, WP_036646231.1, WP_036652203.1, WP_036646631.1, WP_036650161.1, WP_081765406.1, WP_036645164.1, WP_036645862.1, WP_036646811.1, WP_036648687.1, WP_052019950.1, WP_052020406.1, WP_052020553.1, WP_036653221.1, WP_036649911.1, WP_036652663.1, WP_081765525.1, WP_036651558.1, WP_036653562.1, WP_036653115.1, WP_036650095.1, WP_036646546.1, WP_036647141.1, WP_036652721.1, WP_036648047.1, WP_036646842.1, WP_036653099.1, WP_036648098.1, WP_036651748.1, WP_052020069.1, WP_036648609.1, WP_036649199.1, WP_081765546.1, WP_036650986.1, WP_036650988.1, WP_036645592.1, WP_036652697.1, WP_052020010.1, WP_036647228.1, WP_036647096.1, WP_036647114.1, WP_036653548.1, WP_036651517.1, WP_036646755.1, WP_036652392.1, WP_036651104.1, WP_036653247.1

Subsystem: Nucleotide Salvage Pathway